CDP-diacylglycerol biosynthesis in Microbacterium hominis

Class: Phospholipid metabolism. Proteins placed by automatic annotation (unreviewed entries).

Sub-pathway: CDP-diacylglycerol from sn-glycerol 3-phosphate
Step 3 of 3: phosphatidate cytidylyltransferase (EC 2.7.7.41). Genes: RM52_13510 (A0A0B4CVL2), HQM25_07880 (A0A7D4QIB0)
  a 1,2-diacyl-sn-glycero-3-phosphate + CTP + H(+) = a CDP-1,2-diacyl-sn-glycerol + diphosphate [RHEA:16229]
